Cobalamine/B12 biosynthesis in Thermacetogenium phaeum DSM 12270

Genome GCF_000305935.1 (Clostridia); 20 of 24 orthologous groups present.

- CysG, Uroporphyrinogen-III C-methyltransferase (COG0007; EC 2.1.1.107): TPH_RS07650 (WP_015050618.1, 506 aa)
- CobF, Precorrin-2 methylase (COG2243; EC 2.1.1.130): TPH_RS02650 (WP_015049680.1, 244 aa)
- CobJ, Precorrin-3B methylase (COG1010; EC 2.1.1.131): TPH_RS02665 (WP_015049683.1, 241 aa)
- CobM, Precorrin-4 methylase (COG2875; EC 2.1.1.133;EC 2.1.1.271): TPH_RS02655 (WP_015049681.1, 265 aa)
- CobK, Precorrin-6x reductase (COG2099; EC 1.3.1.54): TPH_RS02670 (WP_015049684.1, 266 aa)
- CobL, Precorrin-6B methylase 1 (COG2241; EC 2.1.1.132): TPH_RS15620 (WP_201764482.1, 521 aa)
- CobL, Precorrin-6B methylase 2 (COG2242; EC 2.1.1.132): TPH_RS15620 (WP_201764482.1, 521 aa)
- CobH, Precorrin-8X methylmutase CbiC/CobH (COG2082; EC 5.4.99.61): TPH_RS02675 (WP_201764483.1, 356 aa)
- CobB, Cobyrinic acid a,c-diamide synthase (COG1797; EC 6.3.5.9;EC6.3.5.11): TPH_RS04315 (WP_028991076.1, 482 aa)
- CobN, Cobalamin biosynthesis protein CobN, Mg-chelatase (COG1429; EC 6.6.1.2): TPH_RS01750 (WP_015049509.1, 1238 aa), TPH_RS12455 (WP_015051549.1, 470 aa)
- BtuR, ATP:corrinoid adenosyltransferase (COG2109; EC 2.5.1.17): TPH_RS01770 (WP_015049513.1, 177 aa), TPH_RS07880 (WP_148275880.1, 199 aa)
- CobQ, Cobyric acid synthase (COG1492; EC 6.3.5.10): TPH_RS02680 (WP_015049686.1, 514 aa)
- CbiB, Cobalamin biosynthesis protein CobD/CbiB (COG1270; EC 6.3.1.10): TPH_RS02605 (WP_015049670.1, 331 aa)
- CobU, Adenosyl cobinamide kinase/adenosyl cobinamide phosphate guanylyltransferase (COG2087; EC 2.7.7.62;EC 2.7.1.156): TPH_RS05865 (WP_015050272.1, 200 aa)
- CobS, Cobalamin synthase CobS (adenosylcobinamide-GDP ribazoletransferase) (COG0368; EC 2.7.8.26): TPH_RS05870 (WP_015050273.1, 244 aa)
- SirB, Sirohydrochlorin ferrochelatase (COG2138; EC 4.99.1.3): TPH_RS02675 (WP_201764483.1, 356 aa)
- CbiG, Cobalt-precorrin 5A hydrolase (COG2073; EC 3.7.1.12): TPH_RS02660 (WP_015049682.1, 367 aa)
- CbiD, Cobalt-precorrin-5B methyltransferase (COG1903; EC 2.1.1.195): TPH_RS02640 (WP_015049678.1, 401 aa)
- CobT, NaMN:DMB phosphoribosyltransferase (COG2038; EC 2.4.2.21): TPH_RS02835 (WP_037999108.1, 361 aa), TPH_RS06245 (WP_015050345.1, 351 aa)
- CbiZ, Adenosylcobinamide hydrolase (COG1865; EC 3.5.1.90): TPH_RS01765 (WP_015049512.1, 369 aa)
Not found in this genome: CobT2 (COG4547), PduO (COG2096), CobY (COG2266), CbiK (COG4822)
